Glycosylphosphatidylinositol-anchor biosynthesis in Chytriomyces confervae

Class: Glycolipid biosynthesis. Proteins placed by automatic annotation (unreviewed entries).

Other members. Genes: CcCBS67573_g09685 (A0A507DPZ6), CcCBS67573_g09098 (A0A507E7L2), CcCBS67573_g08604 (A0A507EJY7), CcCBS67573_g07082 (A0A507EXP1), SPT14E (CcCBS67573_g04051, A0A507FGC6), CcCBS67573_g02984 (A0A507FHG4), SPT14D (CcCBS67573_g04052, A0A507FHX1), CcCBS67573_g02349 (A0A507FL97), CcCBS67573_g01102 (A0A507FN00), CcCBS67573_g00825 (A0A507FNT1), CcCBS67573_g00824 (A0A507FNU2), CcCBS67573_g01363 (A0A507FNX0), SPT14A (CcCBS67573_g01250, A0A507FQ35), CcCBS67573_g00067 (A0A507FQI1), CcCBS67573_g00386 (A0A507FUM5)
